A KEGG organism pathway
Organism: Altererythrobacter rubellus (Prokaryotes > Bacteria > Alphaproteobacteria > Altererythrobacter)
Projected from a reference pathway through KEGG orthologs, so not all of it need apply to this organism.
Only part of this genome's gene assignments is listed here.

Reaction sequence 1
Step 1: L-Aspartate => 4-Phospho-L-aspartate. ATP + L-Aspartate <=> ADP + 4-Phospho-L-aspartate (R00480, EC 2.7.2.4). Catalysed by aspartate kinase: QQX03_03395.
Step 2: 4-Phospho-L-aspartate => L-Aspartate 4-semialdehyde. L-Aspartate 4-semialdehyde + Orthophosphate + NADP+ <=> 4-Phospho-L-aspartate + NADPH + H+ (R02291, EC 1.2.1.11). Catalysed by aspartate-semialdehyde dehydrogenase: QQX03_09060.
Step 3: L-Aspartate 4-semialdehyde => (2S,4S)-4-Hydroxy-2,3,4,5-tetrahydrodipicolinate. L-Aspartate 4-semialdehyde + Pyruvate <=> (2S,4S)-4-Hydroxy-2,3,4,5-tetrahydrodipicolinate + H2O (R10147, EC 4.3.3.7). Catalysed by 4-hydroxy-tetrahydrodipicolinate synthase: dapA (QQX03_09340).
Step 4: (2S,4S)-4-Hydroxy-2,3,4,5-tetrahydrodipicolinate => 2,3,4,5-Tetrahydrodipicolinate. 2,3,4,5-Tetrahydrodipicolinate + NAD+ + H2O <=> (2S,4S)-4-Hydroxy-2,3,4,5-tetrahydrodipicolinate + NADH + H+ (R04198, EC 1.17.1.8). Catalysed by 4-hydroxy-tetrahydrodipicolinate reductase: dapB (QQX03_03710). Alternatively: 2,3,4,5-Tetrahydrodipicolinate + NADP+ + H2O <=> (2S,4S)-4-Hydroxy-2,3,4,5-tetrahydrodipicolinate + NADPH + H+ (R04199, EC 1.17.1.8). Catalysed by 4-hydroxy-tetrahydrodipicolinate reductase: dapB.
Step 5: 2,3,4,5-Tetrahydrodipicolinate => N-Succinyl-2-L-amino-6-oxoheptanedioate. Succinyl-CoA + 2,3,4,5-Tetrahydrodipicolinate + H2O <=> CoA + N-Succinyl-2-L-amino-6-oxoheptanedioate (R04365, EC 2.3.1.117). Catalysed by 2,3,4,5-tetrahydropyridine-2,6-dicarboxylate N-succinyltransferase: dapD (QQX03_00245).
Step 6: N-Succinyl-2-L-amino-6-oxoheptanedioate <=> N-Succinyl-LL-2,6-diaminoheptanedioate. N-Succinyl-LL-2,6-diaminoheptanedioate + 2-Oxoglutarate <=> N-Succinyl-2-L-amino-6-oxoheptanedioate + L-Glutamate (R04475, EC 2.6.1.17). Catalysed by acetylornithine/N-succinyldiaminopimelate aminotransferase: QQX03_02975.
Step 7: N-Succinyl-LL-2,6-diaminoheptanedioate => LL-2,6-Diaminoheptanedioate. N-Succinyl-LL-2,6-diaminoheptanedioate + H2O <=> Succinate + LL-2,6-Diaminoheptanedioate (R02734, EC 3.5.1.18). Catalysed by succinyl-diaminopimelate desuccinylase: dapE (QQX03_03695).
Step 8: LL-2,6-Diaminoheptanedioate <=> meso-2,6-Diaminoheptanedioate (R02735, EC 5.1.1.7). Catalysed by diaminopimelate epimerase: dapF (QQX03_09545).
Step 9: meso-2,6-Diaminoheptanedioate => L-Lysine. meso-2,6-Diaminoheptanedioate <=> L-Lysine + CO2 (R00451, EC 4.1.1.20). Catalysed by diaminopimelate decarboxylase: lysA (QQX03_05885), QQX03_07130.

Further reactions
UDP-N-acetylmuramoyl-L-alanyl-gamma-D-glutamyl-meso-2,6-diaminopimelate => UDP-N-acetylmuramoyl-L-alanyl-D-glutamyl-6-carboxy-L-lysyl-D-alanyl-D-alanine. ATP + UDP-N-acetylmuramoyl-L-alanyl-gamma-D-glutamyl-meso-2,6-diaminopimelate + D-Alanyl-D-alanine <=> ADP + Orthophosphate + UDP-N-acetylmuramoyl-L-alanyl-D-glutamyl-6-carboxy-L-lysyl-D-alanyl-D-alanine (R04617, EC 6.3.2.10). Catalysed by UDP-N-acetylmuramoyl-tripeptide--D-alanyl-D-alanine ligase: murF (QQX03_10025).
L-Homoserine <=> L-Aspartate 4-semialdehyde. L-Homoserine + NAD+ <=> L-Aspartate 4-semialdehyde + NADH + H+ (R01773, EC 1.1.1.3). Catalysed by homoserine dehydrogenase: QQX03_02845.
L-Homoserine <=> L-Aspartate 4-semialdehyde. L-Homoserine + NADP+ <=> L-Aspartate 4-semialdehyde + NADPH + H+ (R01775, EC 1.1.1.3). Catalysed by homoserine dehydrogenase: QQX03_02845.

The pathway described above: Lysine biosynthesis - Altererythrobacter rubellus
KEGG pathway arue00300
Class: Metabolism > Amino acid metabolism

Modules complete in this genome
Lysine biosynthesis, succinyl-DAP pathway, aspartate => lysine (M00016)
